# Redox homeostasis > ascorbate-based redox regulation > ascorbate metabolism > apoplastic ascorbate oxidase (AAO)

Organism: Cucumis sativus
Source: MapMan bin assignment (MapMan store resource 536)

Genes assigned to this bin (3):
- csav3_1g042190
- csav3_1g042210
- csav3_6g045670

Identifier: 10.5.8.4
Parent bin: Redox homeostasis > ascorbate-based redox regulation > ascorbate metabolism
